Organism: Oxynema aestuarii AP17, genome GCF_012295525.1 (Cyanobacteriota); 10 of 12 orthologous groups of one pathway present.

- ModA, ABC-type molybdate transport system, periplasmic component (COG0725): HCG48_RS05225 (WP_168568199.1, 278 aa)
- ModB, ABC-type molybdate transport system, permease component (COG4149): HCG48_RS05230 (WP_168568200.1, 637 aa)
- MoaA, GTP 3',8-cyclase MoaA (COG2896; EC 4.1.99.22): HCG48_RS12215 (WP_168569407.1, 329 aa)
- MoaC, Molybdenum cofactor biosynthesis enzyme MoaC (COG0315; EC 4.6.1.17): HCG48_RS16575 (WP_168570145.1, 177 aa)
- MoaE, Molybdopterin synthase catalytic subunit MoaE (COG0314; EC 2.8.1.12): HCG48_RS02745 (WP_168567791.1, 165 aa)
- MoaD, Molybdopterin synthase sulfur carrier subunit MoaD (COG1977; EC 2.8.1.12): HCG48_RS05075 (WP_168568180.1, 86 aa)
- MobA, Molybdopterin-guanine dinucleotide biosynthesis protein A (COG0746; EC 2.7.7.77): HCG48_RS23705 (WP_168571378.1, 202 aa)
- ThiF, Molybdopterin biosynthesis adenylyltransferase (COG0476; EC 2.7.7.80): HCG48_RS07885 (WP_168568664.1, 390 aa), HCG48_RS09910 (WP_168569015.1, 211 aa)
- MoeA, Molybdopterin Mo-transferase (COG0303; EC 2.10.1.1): HCG48_RS04725 (WP_168568124.1, 414 aa)
- MoaB, Molybdopterin adenylyltransferase MoaB/MogA (COG0521; EC 2.7.7.75): HCG48_RS03550 (WP_168567925.1, 170 aa)
Not found in this genome: ModC (COG4148), MobB (COG1763)

Pathway or system: Molybdopterin biosynthesis.
